A pathway in Bos taurus.

How the pathway is wired (the order is not curated; it follows the arrows of the diagram):
1. [Embryonic development] leads to [Puberty]
2. [Puberty] leads to [Pregnancy and lactation]
3. [Pregnancy and lactation] leads to [Involution]
4. AP1 leads to FOSL1 (dashed line; PMID 16678816)
5. AP1 leads to MYC (dashed line; PMID 16678816)
6. AP1 leads to CCND1 (dashed line; PMID 16678816)
7. AP1 leads to VIM (dashed line; PMID 16678816)
8. AP1 leads to FN1 (dashed line; PMID 16678816)
9. AP1 leads to TIMP1 (dashed line; PMID 16678816)
10. EGF leads to ERBB2 (PMID 11146549)
11. ERBB2 leads to [Estrogen signaling pathway] (PMID 11146549)
12. ESR1 leads to PGR (PMID 23404106)
13. ESR1 leads to STAT5A (PMID 23404106)
14. ESR1 leads to AREG (PMID 23404106)
15. NRIP1 leads to PGR (PMID 23404106)
16. NRIP1 leads to STAT5A (PMID 23404106)
17. NRIP1 leads to AREG (PMID 23404106)

Members (13): PGR, EGF, ESR1, STAT5A, ERBB2, FOSL1, AREG, FN1, VIM, NRIP1, MYC, TIMP1, CCND1

Pathway name: Mammary gland development: puberty - stage 2 of 4
Organism: Bos taurus. WikiPathways WP2814.
This pathway was inferred from Homo sapiens pathway WP2814.gpml (WP2814_r137065) with a 85.0% conversion rate.
Classified as: regulatory pathway; milk secreting cell

The primary mammary gland persists until puberty, when it grows and becomes branched. This results in the formation of secondary mammary gland. 
ESR1 and NRIP1 co-regulate PGR, STAT5A and AREG, which control proliferation and differentiation during mammary gland development. NRIP1 is also required for ductal elongation, in both epithelial and in stromal compartments 1. Estrogen may also execute its growth effect through EGF. Especially, ERBB2, an EGF receptor, may activate or inhibit the growth according to the stage of development. In puberty, ERBB2 impairs mammary epithelial cell proliferation 2.
AP1 regulates postnatal mammary gland development, mainly in puberty. Some AP1-dependent genes are shown in the figure 3. FOSL1 is a FOS family member. FOS family members dimerize with JUN family members to form AP1 complex. MYC and CCND1 are associated with cell proliferation. VIM is a component of intermediate filaments and FN1 is related to cell adhesion and migration. TIMP1 is a protease inhibitor.

Linked pathways: Estrogen signaling pathway; Puberty; Involution; Pregnancy and lactation; Embryonic development
Diagram labels: Mammary gland development pathway
References:
- Nautiyal J et al. (2013) The transcriptional co-factor RIP140 regulates mammary gland development by promoting the generation of key mitogenic signals. Development. PMID 23404106
- Shen Q et al. (2006) The AP-1 transcription factor regulates postnatal mammary gland development. Dev Biol. PMID 16678816
- Mukherjee S et al. (2000) Ductal growth is impeded in mammary glands of C-neu transgenic mice. Oncogene. PMID 11146549